# Lysosome - Chlorocebus sabaeus (green monkey)
KEGG pathway csab04142
Organism: Chlorocebus sabaeus (green monkey) (Eukaryotes > Animals > Mammals > Primates)
Projected from a reference pathway through KEGG orthologs, so not all of it need apply to this organism.
Class: Cellular Processes > Transport and catabolism

[Genes]
PIKFYVE (103217737): phosphoinositide kinase, FYVE-type zinc finger containing [K00921; EC 2.7.1.150]
LIPA (103216227): lipase A, lysosomal acid type [K01052; EC 3.1.1.13]
PPT2 (103221712): palmitoyl-protein thioesterase 2 [K01074; EC 3.1.2.22]
PPT1 (103225040): palmitoyl-protein thioesterase 1 [K01074; EC 3.1.2.22]
NAGPA (103227805): N-acetylglucosamine-1-phosphodiester alpha-N-acetylglucosaminidase [K01125; EC 3.1.4.45]
GALNS (103233460): galactosamine (N-acetyl)-6-sulfatase [K01132; EC 3.1.6.4]
ARSA (103223578): arylsulfatase [K01134; EC 3.1.6.8]
ARSB (103223561): arylsulfatase [K01135; EC 3.1.6.12]
IDS (103232717): iduronate 2-sulfatase [K01136; EC 3.1.6.13]
GNS (103238645): glucosamine (N-acetyl)-6-sulfatase [K01137; EC 3.1.6.14]
DNASE2B (103224537): deoxyribonuclease 2 beta [K01158; EC 3.1.22.1]
DNASE2 (103234370): deoxyribonuclease 2, lysosomal [K01158; EC 3.1.22.1]
NEU1 (103221742): neuraminidase 1 [K01186; EC 3.2.1.18]
GLA (103232361): galactosidase alpha [K01189; EC 3.2.1.22]
MANBA (103236050): mannosidase beta [K01192; EC 3.2.1.25]
103223016: beta-glucuronidase-like [K01195; EC 3.2.1.31]
GUSB (103246571): glucuronidase beta [K01195; EC 3.2.1.31]
103246928: beta-glucuronidase-like [K01195; EC 3.2.1.31]
103226818: hyaluronidase-4 [K01197; EC 3.2.1.35]
103226819: hyaluronidase-4-like [K01197; EC 3.2.1.35]
SPAM1 (103226820): sperm adhesion molecule 1 [K01197; EC 3.2.1.35]
HYAL1 (103227668): hyaluronoglucosaminidase 1 [K01197; EC 3.2.1.35]
HYAL3 (103227669): hyaluronidase-3 [K01197; EC 3.2.1.35]
HYAL2 (103227673): hyaluronoglucosaminidase 2 [K01197; EC 3.2.1.35]
GBA1 (103223889): glucosylceramidase beta [K01201; EC 3.2.1.45]
GALC (103229484): galactosylceramidase [K01202; EC 3.2.1.46]
NAGA (103223407): alpha-N-acetylgalactosaminidase [K01204; EC 3.2.1.49]
NAGLU (103243405): N-acetyl-alpha-glucosaminidase [K01205; EC 3.2.1.50]
FUCA1 (103225962): fucosidase, alpha-L- 1, tissue [K01206; EC 3.2.1.51]
FUCA2 (103240254): fucosidase, alpha-L- 2, plasma [K01206; EC 3.2.1.51]
IDUA (103246507): iduronidase, alpha-L- [K01217; EC 3.2.1.76]
CTSC (103248190): cathepsin C [K01275; EC 3.4.14.1]
TPP1 (103241292): tripeptidyl peptidase 1 [K01279; EC 3.4.14.9]
CTSG (103228742): cathepsin G [K01319; EC 3.4.21.20]
CTSB (103215319): cathepsin B [K01363; EC 3.4.22.1]
CTSL (103219700): cathepsin L [K01365; EC 3.4.22.15]
103247618: putative cathepsin L-like protein 6 [K01365; EC 3.4.22.15]
CTSH (103245241): cathepsin H [K01366; EC 3.4.22.16]
CTSS (103247206): cathepsin S [K01368; EC 3.4.22.27]
LGMN (103229573): legumain [K01369; EC 3.4.22.34]
CTSK (103247207): cathepsin K [K01371; EC 3.4.22.38]
CTSF (103222435): cathepsin F [K01373; EC 3.4.22.41]
CTSO (103236433): cathepsin O [K01374; EC 3.4.22.42]
CTSV (103219808): cathepsin V [K01375; EC 3.4.22.43]
CTSD (103236841): cathepsin [K01379; EC 3.4.23.5]
CTSE (103230206): cathepsin E [K01382; EC 3.4.23.34]
AGA (103236570): aspartylglucosaminidase [K01444; EC 3.5.1.26]
SGSH (103243692): N-sulfoglucosamine sulfohydrolase [K01565; EC 3.10.1.1]
ATP6V1H (103236797): ATPase H+ transporting V1 subunit H [K02144]
ATP6V1A (103228299): ATPase H+ transporting V1 subunit [K02145; EC 7.1.2.2]
ATP6V0D1 (103233279): ATPase H+ transporting V0 subunit d1 [K02146]
ATP6V0D2 (103237075): ATPase H+ transporting V0 subunit d2 [K02146]
ATP6V1B2 (103215418): ATPase H+ transporting V1 subunit B2 [K02147]
ATP6V1B1 (103220084): ATPase H+ transporting V1 subunit B1 [K02147]
ATP6V1C2 (103220817): ATPase H+ transporting V1 subunit C2 [K02148]
ATP6V1C1 (103237247): ATPase H+ transporting V1 subunit C1 [K02148]
ATP6V1D (103229206): ATPase H+ transporting V1 subunit [K02149]
ATP6V1E2 (103220345): ATPase H+ transporting V1 subunit E2 [K02150]
ATP6V1E1 (103222872): ATPase H+ transporting V1 subunit E1 [K02150]
ATP6V1F (103226868): ATPase H+ transporting V1 subunit F [K02151]
ATP6V1G1 (103218965): ATPase H+ transporting V1 subunit G1 [K02152]
ATP6V1G2 (103221764): ATPase H+ transporting V1 subunit G2 [K02152]
ATP6V1G3 (103230366): ATPase H+ transporting V1 subunit G3 [K02152]
ATP6V0E2 (103227203): ATPase H+ transporting V0 subunit e2 [K02153]
ATP6V0E1 (103244984): ATPase H+ transporting V0 subunit e1 [K02153]
TCIRG1 (103215553): T-cell immune regulator 1, ATPase H+ transporting V0 subunit a3 [K02154]
ATP6V0A4 (103227405): ATPase H+ transporting V0 subunit a4 [K02154]
ATP6V0A2 (103239340): ATPase H+ transporting V0 subunit a2 [K02154]
ATP6V0A1 (103243409): ATPase H+ transporting V0 subunit a1 [K02154]
103221492: V-type proton ATPase 16 kDa proteolipid subunit-like [K02155]
ATP6V0C (103226843): ATPase H+ transporting V0 subunit c [K02155]
ATP6V0B (103224952): ATPase H+ transporting V0 subunit b [K03661]
ATP6AP1 (103247438): ATPase H+ transporting accessory protein 1 [K03662]
103232026: ragulator complex protein LAMTOR3 [K04370]
LAMTOR3 (103236031): late endosomal/lysosomal adaptor, MAPK and MTOR activator 3 [K04370]
CLTA (103219194): clathrin light chain A [K04644]
CLTB (103245028): clathrin light chain B [K04645]
CLTCL1 (103223009): clathrin heavy chain like 1 [K04646]
CLTC (103242823): clathrin heavy chain [K04646]
MCOLN1 (103233800): mucolipin 1 [K04992]
MCOLN2 (103224523): mucolipin 2 [K04993]
MCOLN3 (103224522): mucolipin 3 [K04994]
CLCN7 (103226104): chloride voltage-gated channel 7 [K05016]
TLR3 (103236634): toll like receptor 3 [K05401]
TLR7 (103231601): toll like receptor 7 [K05404]
ABCA2 (103239591): ATP binding cassette subfamily [K05642]
ABCA5 (103243136): ATP binding cassette subfamily [K05648]
ABCB9 (103239318): ATP binding cassette subfamily [K05656]
PLA2G15 (103233241): phospholipase A2 group XV [K06129; EC 3.1.1.5]
CD63 (103238483): CD63 molecule [K06497]
CD68 (103242313): CD68 antigen [K06501]
LAMP1 (103214841): lysosomal associated membrane protein 1 [K06528]
LAMP2 (103247358): lysosomal associated membrane protein 2 [K06528]
CD164 (103240601): CD164 antigen [K06546]
LAMP3 (103221159): lysosomal-associated membrane protein 3 [K06562]
IGF2R (103240833): insulin like growth factor 2 receptor [K06564]
MTOR (103225615): mechanistic target of rapamycin [K07203; EC 2.7.11.1]
RPTOR (103243701): regulatory associated protein of MTOR complex 1 [K07204]
RAB7A (103228088): RAB7A, member RAS oncogene family [K07897; EC 3.6.5.2]
ARL8B (103227948): ADP ribosylation factor like GTPase 8B [K07955]
ARL8A (103230312): ADP ribosylation factor like GTPase 8A [K07955]
SLC2A6 (103239680): solute carrier family 2 member 6 [K08144]
GNPTAB (103238949): N-acetylglucosamine-1-phosphate transferase alpha and beta subunits [K08239; EC 2.7.8.17]
MLST8 (103226678): MTOR associated protein, LST8 homolog [K08266]
103231836: biogenesis of lysosome-related organelles complex 1 subunit 4-like [K08366]
BLOC1S4 (103246413): biogenesis of lysosomal organelles complex 1 subunit 4 [K08366]
STX17 (103219134): syntaxin 17 [K08491]
SNAP29 (103222954): synaptosome associated protein 29 [K08509]
VAMP8 (103219942): vesicle associated membrane protein 8 [K08512]
VAMP7 (103232866): vesicle associated membrane protein 7 [K08515]
103235075: napsin-A-like [K08565; EC 3.4.23.-]
NAPSA (103235077): napsin-A [K08565; EC 3.4.23.-]
CTSZ (103243445): cathepsin Z [K08568; EC 3.4.18.1]
CTSW (103225782): cathepsin W [K08569; EC 3.4.22.-]
TFE3 (103231961): transcription factor binding to IGHM enhancer 3 [K09105]
MITF (103227882): melanogenesis associated transcription factor [K09455]
GNPTG (103226008): N-acetylglucosamine-1-phosphate transferase gamma subunit [K10087]
M6PR (103218540): mannose-6-phosphate receptor, cation dependent [K10089]
103227720: toll-like receptor 9 [K10161]
TLR8 (103231602): toll like receptor 8 [K10170]
HGSNAT (103215704): heparan-alpha-glucosaminide N-acetyltransferase [K10532; EC 2.3.1.78]
TELO2 (103226141): telomere maintenance 2 [K11137]
AP2A2 (103235185): adaptor related protein complex 2 alpha 2 subunit [K11824]
AP2A1 (103235543): adaptor related protein complex 2 alpha 1 subunit [K11824]
AP2B1 (103242741): adaptor related protein complex 2 beta 1 subunit [K11825]
AP2M1 (103221144): adaptor related protein complex 2 mu 1 subunit [K11826]
103234926: AP-2 complex subunit sigma-like [K11827]
AP2S1 (103235522): adaptor related protein complex 2 sigma 1 subunit [K11827]
SLC17A5 (103243894): solute carrier family 17 member 5 [K12301]
ENTPD4 (103215479): ectonucleoside triphosphate diphosphohydrolase 4 [K12305; EC 3.6.1.6]
MFSD8 (103236242): major facilitator superfamily domain containing 8 [K12307]
GLB1 (103241840): galactosidase beta 1 [K12309; EC 3.2.1.23]
CTBS (103224532): di-N-acetylchitobiase [K12310; EC 3.2.1.-]
MAN2B1 (103233978): mannosidase alpha class 2B member 1 [K12311; EC 3.2.1.24]
GAA (103243690): glucosidase alpha, acid [K12316; EC 3.2.1.20]
103218324: natural resistance-associated macrophage protein 1-like [K12347]
ASAH1 (103215400): N-acylsphingosine amidohydrolase 1 [K12348; EC 3.5.1.23]
SMPD1 (103241532): sphingomyelin phosphodiesterase 1 [K12350; EC 3.1.4.12]
CLN6 (103245423): ceroid-lipofuscinosis neuronal protein 6 [K12359]
CLN8 (103215269): ceroid-lipofuscinosis, neuronal 8 [K12360]
HEXB (103223154): hexosaminidase subunit beta [K12373; EC 3.2.1.52]
HEXA (103245373): hexosaminidase subunit alpha [K12373; EC 3.2.1.52]
ARSG (103243148): arylsulfatase G [K12381; EC 3.1.6.-]
PSAP (103216034): prosaposin [K12382]
PSAPL1 (103246422): prosaposin-like 1 [K12382]
103232916: ganglioside GM2 activator [K12383]
GM2A (103245186): GM2 ganglioside activator [K12383]
SCARB2 (103235827): lysosome membrane protein 2 [K12384]
NPC1 (103222848): NPC intracellular cholesterol transporter 1 [K12385]
CTNS (103242158): cystinosin, lysosomal cystine transporter [K12386]
LAPTM4A (103220726): lysosomal-associated transmembrane protein [K12387]
LAPTM5 (103225236): lysosomal-associated transmembrane protein [K12387]
LAPTM4B (103237181): lysosomal-associated transmembrane protein [K12387]
SORT1 (103224291): sortilin 1 [K12388]
CLN3 (103230417): battenin [K12389]
CLN5 (103214596): ceroid-lipofuscinosis neuronal protein 5 [K12390]
AP1G2 (103231482): adaptor related protein complex 1 gamma 2 subunit [K12391]
AP1G1 (103233178): adaptor related protein complex 1 gamma 1 subunit [K12391]
AP1B1 (103223137): adaptor related protein complex 1 beta 1 subunit [K12392]
AP1M2 (103233903): adaptor related protein complex 1 mu 2 subunit [K12393]
AP1M1 (103234103): adaptor related protein complex 1 mu 1 subunit [K12393]
AP1S2 (103231646): adaptor related protein complex 1 sigma 2 subunit [K12394]
AP1S1 (103246696): adaptor related protein complex 1 sigma 1 subunit [K12394]
AP1S3 (103217955): adaptor related protein complex 1 sigma 3 subunit [K12395]
AP3D1 (103233646): adaptor related protein complex 3 delta 1 subunit [K12396]
AP3B1 (103223509): adaptor related protein complex 3 beta 1 subunit [K12397]
AP3B2 (103231094): adaptor related protein complex 3 beta 2 subunit [K12397]
AP3M2 (103215683): adaptor related protein complex 3 mu 2 subunit [K12398]
AP3M1 (103215979): adaptor related protein complex 3 mu 1 subunit [K12398]
AP3S1 (103244370): adaptor related protein complex 3 sigma 1 subunit [K12399]
AP4E1 (103245632): adaptor related protein complex 4 epsilon 1 subunit [K12400]
AP4B1 (103224181): adaptor related protein complex 4 beta 1 subunit [K12401]
AP4M1 (103246754): adaptor related protein complex 4 mu 1 subunit [K12402]
AP4S1 (103228780): adaptor related protein complex 4 sigma 1 subunit [K12403]
GGA1 (103223285): golgi associated, gamma adaptin ear containing, ARF binding protein 1 [K12404]
GGA2 (103229729): golgi associated, gamma adaptin ear containing, ARF binding protein 2 [K12404]
GGA3 (103243049): golgi associated, gamma adaptin ear containing, ARF binding protein 3 [K12404]
CTSA (103245139): cathepsin A [K13289; EC 3.4.16.5]
NPC2 (103229330): NPC intracellular cholesterol transporter 2 [K13443]
SUMF1 (103227937): sulfatase modifying factor 1 [K13444; EC 1.8.3.7]
TPCN2 (103247263): two pore segment channel 2 [K14077]
SLC36A3 (103244810): solute carrier family 36 member 3 [K14209]
SLC36A2 (103244811): solute carrier family 36 member 2 [K14209]
SLC36A1 (103244813): solute carrier family 36 member 1 [K14209]
SLC36A4 (103248235): solute carrier family 36 member 4 [K14209]
ACP5 (103233941): acid phosphatase 5, tartrate resistant [K14379; EC 3.1.3.2]
ACP2 (103236224): acid phosphatase 2, lysosomal [K14410; EC 3.1.3.2]
SLC15A3 (103234578): solute carrier family 15 member 3 [K14638]
SLC15A4 (103239386): solute carrier family 15 member 4 [K14638]
SLC38A9 (103221535): solute carrier family 38 member 9 [K14995]
SLC29A3 (103216039): solute carrier family 29 member 3 [K15014]
SLC29A1 (103221437): solute carrier family 29 member 1 (Augustine blood group) [K15014]
SLC29A2 (103223100): solute carrier family 29 member 2 [K15014]
TFEB (103221512): transcription factor EB [K15590]
AKT1S1 (103235060): AKT1 substrate 1 [K16184]
RRAGA (103219403): Ras related GTP binding [K16185]
RRAGB (103232050): Ras related GTP binding [K16185]
RRAGC (103225068): Ras related GTP binding [K16186]
RRAGD (103240102): Ras related GTP binding [K16186]
LAMTOR5 (103224248): late endosomal/lysosomal adaptor, MAPK and MTOR activator 5 [K16344]
BLOC1S2 (103216385): biogenesis of lysosomal organelles complex 1 subunit 2 [K16750]
TPCN1 (103239164): two pore segment channel 1 [K16896]
VPS26A (103216079): VPS26, retromer complex component A [K18466]
VPS26B (103248895): VPS26, retromer complex component B [K18466]
VPS29 (103239113): vacuolar protein sorting-associated protein 29-like [K18467]
103239473: vacuolar protein sorting-associated protein 29-like [K18467]
VPS35 (103232201): VPS35, retromer complex component [K18468]
103233517: vacuolar protein sorting-associated protein 35-like [K18468]
AP5B1 (103226881): adaptor related protein complex 5 beta 1 subunit [K19022]
AP5M1 (103229066): adaptor related protein complex 5 mu 1 subunit [K19023]
AP5S1 (103247570): adaptor related protein complex 5 sigma 1 subunit [K19024]
AP5Z1 (103246849): adaptor related protein complex 5 zeta 1 subunit [K19025]
SPG11 (103246093): spastic paraplegia 11 (autosomal recessive) [K19026]
ZFYVE26 (103229216): zinc finger FYVE-type containing 26 [K19027]
103228033: lipopolysaccharide-induced tumor necrosis factor-alpha factor homolog [K19363]
LITAF (103228362): lipopolysaccharide-induced tumor necrosis factor-alpha factor [K19363]
VPS13A (103219620): vacuolar protein sorting 13 homolog A [K19525]
VPS13C (103245525): vacuolar protein sorting 13 homolog C [K19525]
SNAPIN (103223953): SNAP associated protein [K20002]
OSBPL1A (103222619): oxysterol binding protein like 1A [K20174]
OSBPL2 (103243098): oxysterol binding protein like 2 [K20174]
VPS11 (103248617): VPS11, CORVET/HOPS core subunit [K20179]
VPS16 (103247047): VPS16, CORVET/HOPS core subunit [K20180]
VPS18 (103245809): VPS18, CORVET/HOPS core subunit [K20181]
VPS33A (103239305): VPS33A, CORVET/HOPS core subunit [K20182]
VPS39 (103246099): VPS39, HOPS complex subunit [K20183]
VPS41 (103226195): VPS41, HOPS complex subunit [K20184]
103222836: biogenesis of lysosome-related organelles complex 1 subunit 1 [K20185]
BLOC1S1 (103238481): biogenesis of lysosomal organelles complex 1 subunit 1 [K20185]
BLOC1S3 (103234853): biogenesis of lysosomal organelles complex 1 subunit 3 [K20186]
BLOC1S5 (103222203): biogenesis of lysosomal organelles complex 1 subunit 5 [K20187]
BLOC1S6 (103245692): biogenesis of lysosomal organelles complex 1 subunit 6 [K20188]
DTNBP1 (103222131): dystrobrevin binding protein 1 [K20189]
LAMTOR1 (103247983): late endosomal/lysosomal adaptor, MAPK and MTOR activator 1 [K20397]
LAMTOR2 (103223861): late endosomal/lysosomal adaptor, MAPK and MTOR activator 2 [K20398]
LAMTOR4 (103246750): late endosomal/lysosomal adaptor, MAPK and MTOR activator 4 [K20399]
DEPTOR (103237349): DEP domain containing MTOR interacting protein [K20402]
TTI1 (103246312): TELO2 interacting protein 1 [K20403]
OSBP (103234883): oxysterol binding protein [K20456]
OSBPL6 (103217413): oxysterol binding protein like 6 [K20463]
OSBPL3 (103226362): oxysterol binding protein like 3 [K20463]
OSBPL7 (103243585): oxysterol binding protein like 7 [K20463]
OSBPL5 (103242636): oxysterol binding protein like 5 [K20464]
KXD1 (103234185): KxDL motif containing 1 [K20818]
BORCS5 (103218642): BLOC-1 related complex subunit 5 [K20819]
BORCS6 (103242345): BLOC-1 related complex subunit 6 [K20820]
BORCS7 (103216447): BLOC-1 related complex subunit 7 [K20821]
MEF2B (103234208): BLOC-1 related complex subunit 8 [K20822]
SLC11A2 (103238312): solute carrier family 11 member 2 [K21398]
FIG4 (103240600): FIG4 phosphoinositide 5-phosphatase [K22913; EC 3.1.3.-]
PLEKHM1 (103243285): pleckstrin homology and RUN domain containing M1 [K23282]
OSTM1 (103240626): osteopetrosis associated transmembrane protein 1 [K23863]
DMXL1 (103244392): Dmx like 1 [K24155]
DMXL2 (103245624): Dmx like 2 [K24155]
ROGDI (103227768): protein rogdi [K24628]
WDR7 (103244231): WD repeat domain 7 [K24738]
TMEM175 (103246503): transmembrane protein 175 [K24915]
NCOA7 (103240421): nuclear receptor coactivator 7 [K25442]
LYSET (103229582): transmembrane protein 251 [K26747]
GPR155 (103217352): lysosomal cholesterol signaling protein [K28455]
